Carbon fixation in photosynthetic organisms - Pseudalgibacter alginicilyticus
KEGG pathway ahz00710
Organism: Pseudalgibacter alginicilyticus (Prokaryotes > Bacteria > Bacteroidota > Pseudalgibacter)
Derived from the reference map by orthology, which does not show that the pathway is active here.
Class: Metabolism > Energy metabolism

CAM (Crassulacean acid metabolism), dark (module M00168, complete in this genome)
1. Phosphoenolpyruvate + CO2 => Oxaloacetate. Orthophosphate + Oxaloacetate <=> H2O + Phosphoenolpyruvate + CO2 (R00345, EC 4.1.1.31). Catalysed by phosphoenolpyruvate carboxylase: APS56_09465.
2. Oxaloacetate => (S)-Malate. (S)-Malate + NAD+ <=> Oxaloacetate + NADH + H+ (R00342, EC 1.1.1.37). Catalysed by malate dehydrogenase: APS56_13830.

Reductive pentose phosphate cycle (Calvin cycle) (module M00165, partly present)
1. CO2 + D-Ribulose 1,5-bisphosphate => 3-Phospho-D-glycerate. Reaction R00024. No gene is listed for this step.
2. 3-Phospho-D-glycerate => 3-Phospho-D-glyceroyl phosphate. ATP + 3-Phospho-D-glycerate <=> ADP + 3-Phospho-D-glyceroyl phosphate (R01512, EC 2.7.2.3). Catalysed by phosphoglycerate kinase: pgk (APS56_10870).
3. 3-Phospho-D-glyceroyl phosphate => D-Glyceraldehyde 3-phosphate. D-Glyceraldehyde 3-phosphate + Orthophosphate + NAD+ <=> 3-Phospho-D-glyceroyl phosphate + NADH + H+ (R01061, EC 1.2.1.12). Catalysed by glyceraldehyde 3-phosphate dehydrogenase (phosphorylating): APS56_02870, APS56_14720.
4. D-Glyceraldehyde 3-phosphate <=> Glycerone phosphate (R01015, EC 5.3.1.1). Catalysed by triosephosphate isomerase (TIM): APS56_04945.
5. D-Glyceraldehyde 3-phosphate + Glycerone phosphate => D-Fructose 1,6-bisphosphate. D-Fructose 1,6-bisphosphate <=> Glycerone phosphate + D-Glyceraldehyde 3-phosphate (R01068, EC 4.1.2.13). Catalysed by fructose-bisphosphate aldolase, class II: APS56_14320.
6. D-Fructose 1,6-bisphosphate => D-Fructose 6-phosphate. D-Fructose 1,6-bisphosphate + H2O <=> D-Fructose 6-phosphate + Orthophosphate (R00762, EC 3.1.3.11). Catalysed by fructose-1,6-bisphosphatase I: APS56_09495.
7. D-Fructose 6-phosphate + D-Glyceraldehyde 3-phosphate <=> D-Erythrose 4-phosphate + D-Xylulose 5-phosphate (R01067, EC 2.2.1.1). Catalysed by transketolase: APS56_00565.
8. D-Erythrose 4-phosphate + Glycerone phosphate => Sedoheptulose 1,7-bisphosphate. Sedoheptulose 1,7-bisphosphate <=> Glycerone phosphate + D-Erythrose 4-phosphate (R01829, EC 4.1.2.13). Catalysed by fructose-bisphosphate aldolase, class II: APS56_14320.
9. From the product of step 7: D-Erythrose 4-phosphate + D-Fructose 6-phosphate => Sedoheptulose 7-phosphate + D-Glyceraldehyde 3-phosphate. Sedoheptulose 7-phosphate + D-Glyceraldehyde 3-phosphate <=> D-Erythrose 4-phosphate + D-Fructose 6-phosphate (R08575, EC 2.2.1.2). Catalysed by transaldolase: APS56_00570.
10. From the product of step 8: Sedoheptulose 1,7-bisphosphate => Sedoheptulose 7-phosphate. Reaction R01845. No gene is listed for this step.
11. Sedoheptulose 7-phosphate + D-Glyceraldehyde 3-phosphate <=> D-Ribose 5-phosphate + D-Xylulose 5-phosphate (R01641, EC 2.2.1.1). Catalysed by transketolase: APS56_00565.
12. D-Ribose 5-phosphate <=> D-Ribulose 5-phosphate (R01056, EC 5.3.1.6). Catalysed by ribose 5-phosphate isomerase B: APS56_10965.
13. From the product of step 11: D-Xylulose 5-phosphate => D-Ribulose 5-phosphate. D-Ribulose 5-phosphate <=> D-Xylulose 5-phosphate (R01529, EC 5.1.3.1). Catalysed by ribulose-phosphate 3-epimerase: APS56_08405.
14. D-Ribulose 5-phosphate => D-Ribulose 1,5-bisphosphate. Reaction R01523. No gene is listed for this step.

Further reactions
Oxaloacetate => Phosphoenolpyruvate. ATP + Oxaloacetate <=> ADP + Phosphoenolpyruvate + CO2 (R00341, EC 4.1.1.49). Catalysed by phosphoenolpyruvate carboxykinase (ATP): APS56_03140.
(S)-Malate <=> Pyruvate + CO2. (S)-Malate + NADP+ <=> Pyruvate + CO2 + NADPH + H+ (R00216, EC 1.1.1.40). Catalysed by malate dehydrogenase (oxaloacetate-decarboxylating)(NADP+): APS56_12975.

Modules complete in this genome
CAM (Crassulacean acid metabolism), dark (M00168)
